L-leucine biosynthesis in Streptomyces caelestis

Class: Amino-acid biosynthesis. Proteins placed by automatic annotation (unreviewed entries).

Sub-pathway: L-leucine from 3-methyl-2-oxobutanoate
Step 1 of 4: 2-isopropylmalate synthase (EC 2.3.3.13). Genes: leuA (ADK41_24450, A0A0M8QMK2), leuA (HDA41_002606, A0A7W9H2S0)
  3-methyl-2-oxobutanoate + acetyl-CoA + H2O = (2S)-2-isopropylmalate + CoA + H(+) [RHEA:21524]
Step 2 of 4: 3-isopropylmalate dehydratase (EC 4.2.1.33). Genes: leuD (ADK41_36700, A0A0M8QD25), leuC (ADK41_36695, A0A0M8QFE4), leuC (HDA41_005704, A0A7W9LVE1), leuD (HDA41_005705, A0A7W9LVJ2)
  (2R,3S)-3-isopropylmalate = (2S)-2-isopropylmalate [RHEA:32287]
Step 3 of 4: 3-isopropylmalate dehydrogenase (EC 1.1.1.85). Genes: leuB (ADK41_36560, A0A0M9X590), leuB (HDA41_005671, A0A7W9H8K2)
  (2R,3S)-3-isopropylmalate + NAD(+) = 4-methyl-2-oxopentanoate + CO2 + NADH [RHEA:32271]
Step 4 of 4: branched-chain-amino-acid transaminase (EC 2.6.1.42). Genes: ADK41_36565 (A0A0N0S5B3), HDA41_005672 (A0A7W9H995)
  L-valine + 2-oxoglutarate = 3-methyl-2-oxobutanoate + L-glutamate [RHEA:24813]
  L-leucine + 2-oxoglutarate = 4-methyl-2-oxopentanoate + L-glutamate [RHEA:18321]
  L-isoleucine + 2-oxoglutarate = (S)-3-methyl-2-oxopentanoate + L-glutamate [RHEA:24801]
